Organism: Labilibaculum filiforme. Proteins placed by automatic annotation (unreviewed entries).

Sub-pathway: phosphatidylethanolamine from CDP-diacylglycerol
Step 2 of 2: phosphatidylserine decarboxylase (EC 4.1.1.65). Genes: psd (BZG02_01740, A0A2N3I606)
  a 1,2-diacyl-sn-glycero-3-phospho-L-serine + H(+) = a 1,2-diacyl-sn-glycero-3-phosphoethanolamine + CO2 [RHEA:20828]

Pathway: phosphatidylethanolamine biosynthesis (phospholipid metabolism) in Labilibaculum filiforme.
